Path2Models BMID000000141642: Tryptophan metabolism
Organism: Naegleria gruberi strain NEG-M
24 reactions and 17 genes.
The model assigns no subsystems; reactions are grouped by the KEGG pathway of their KEGG reaction, so a group may be only a fragment of its pathway. Arrows are two-way because the pipeline did not curate directions.

1. R02670 (MNXR46091_i), EC 1.11.1.21, 1.11.1.6
   2 H(+) + 2 hydrogen peroxide + 2 superoxide + Cinnavalininate ⇌ 2 3-hydroxyanthranilate + 4 dioxygen  (intracellular)
   Genes: NAEGRDRAFT_81501

2. 3-Hydroxyanthranilate:oxygen 3,4-oxidoreductase (decyclizing) (MNXR153_i), EC 1.13.11.6
   H(+) + cis,cis-2-amino-3-(3-oxoprop-1-enyl)but-2-enedioate ⇌ 3-hydroxyanthranilate + dioxygen  (intracellular)
   Genes: NAEGRDRAFT_65213

3. 3-Hydroxy-L-kynurenine hydrolase (MNXR2978_i), EC 3.7.1.3
   H2O + 3-hydroxy-L-kynurenine zwitterion ⇌ H(+) + L-alanine zwitterion + 3-hydroxyanthranilate  (intracellular)
   Genes: NAEGRDRAFT_30605

4. Formylkynurenine hydrolase (MNXR3226_i), EC 3.7.1.3
   H(+) + N-formylanthranilate + L-alanine zwitterion ⇌ N-formyl-L-kynurenine zwitterion + H2O  (intracellular)
   Genes: NAEGRDRAFT_30605

5. L-tryptophan:oxygen 2,3-oxidoreductase (decyclizing) (MNXR5138_i), EC 1.13.11.11, 1.13.11.52
   dioxygen + L-tryptophan zwitterion ⇌ N-formyl-L-kynurenine zwitterion  (intracellular)
   Genes: NAEGRDRAFT_81411

6. L-Kynurenine hydrolase (MNXR3184_i), EC 3.7.1.3
   H2O + L-kynurenine zwitterion ⇌ H(+) + anthranilate + L-alanine zwitterion  (intracellular)
   Genes: NAEGRDRAFT_30605

7. substrate,reduced-flaboprotein:oxygen oxidoreductase (RH-hydroxylating or -epoxidizing) (MNXR21194_i), EC 1.14.14.1
   H2O + an oxidized flavoprotein + 6-hydroxymelatonin ⇌ melatonin + a reduced flavoprotein + dioxygen  (intracellular)
   Genes: NAEGRDRAFT_58772

8. 5-Hydroxykynurenamine:oxygen oxidoreductase(deaminating)(flavin-containing) (MNXR280_i), EC 1.4.3.4
   H2O + 5-hydroxykynurenamine + dioxygen ⇌ NH4(+) + H2O + hydrogen peroxide + quinoline-4,6-diol  (intracellular)
   Genes: NAEGRDRAFT_56298

9. 3-Hydroxykynurenamine:oxygen oxidoreductase(deaminating)(flavin-containing) (MNXR54910_i), EC 1.4.3.4
   dioxygen + 3-Hydroxykynurenamine ⇌ NH4(+) + hydrogen peroxide + quinoline-4,8-diol  (intracellular)
   Genes: NAEGRDRAFT_56298

10. 5-Hydroxytryptamine:oxygen oxidoreductase(deaminating)(flavin-containing) (MNXR276_i), EC 1.4.3.21, 1.4.3.22, 1.4.3.4
   H(+) + H2O + serotonin + dioxygen ⇌ H(+) + (5-hydroxyindol-3-yl)acetaldehyde + NH4(+) + hydrogen peroxide  (intracellular)
   Genes: NAEGRDRAFT_56298

11. 5-Hydroxyindoleacetaldehyde:NAD+ oxidoreductase (MNXR275_i), EC 1.2.1.3
   2 H(+) + NADH(2-) + (5-hydroxyindol-3-yl)acetate ⇌ (5-hydroxyindol-3-yl)acetaldehyde + H2O + NAD(+)  (intracellular)
   Genes: NAEGRDRAFT_35633 or NAEGRDRAFT_39494 or NAEGRDRAFT_81202

12. 5-hydroxyindoleacetaldehyde:oxygen oxidoreductase (MNXR274_i), EC 1.2.3.1
   H(+) + (5-hydroxyindol-3-yl)acetate + hydrogen peroxide ⇌ (5-hydroxyindol-3-yl)acetaldehyde + H2O + dioxygen  (intracellular)
   Genes: NAEGRDRAFT_35633 or NAEGRDRAFT_39494 or NAEGRDRAFT_81202

13. L-Kynurenine,NADPH:oxygen oxidoreductase (3-hydroxylating) (MNXR3185_i), EC 1.14.13.9
   H2O + NADP(+) + 3-hydroxy-L-kynurenine zwitterion ⇌ H(+) + L-kynurenine zwitterion + dioxygen + NADPH  (intracellular)
   Genes: NAEGRDRAFT_59052

14. L-Kynurenine:2-oxoglutarate aminotransferase (MNXR31773_i), EC 2.6.1.7
   2-oxoglutarate + L-kynurenine zwitterion ⇌ 4-(2-aminophenyl)-2,4-dioxobutanoate + L-glutamate  (intracellular)
   Genes: NAEGRDRAFT_32036 or NAEGRDRAFT_76772

15. 3-Hydroxy-L-kynurenine:2-oxoglutarate aminotransferase (MNXR30479_i), EC 2.6.1.7
   2-oxoglutarate + 3-hydroxy-L-kynurenine zwitterion ⇌ 4-(2-amino-3-hydroxyphenyl)-2,4-dioxobutanoate + L-glutamate  (intracellular)
   Genes: NAEGRDRAFT_32036 or NAEGRDRAFT_76772

16. Tryptamine:oxygen oxidoreductase(deaminating) (MNXR5148_i), EC 1.4.3.21, 1.4.3.22, 1.4.3.4
   H(+) + H2O + dioxygen + tryptaminium ⇌ H(+) + NH4(+) + hydrogen peroxide + indole-3-acetaldehyde  (intracellular)
   Genes: NAEGRDRAFT_56298

17. Indole-3-acetaldehyde:NAD+ oxidoreductase (MNXR654_i), EC 1.2.1.3
   H2O + indole-3-acetaldehyde + NAD(+) ⇌ 2 H(+) + NADH(2-) + indole-3-acetate  (intracellular)
   Genes: NAEGRDRAFT_35633 or NAEGRDRAFT_39494 or NAEGRDRAFT_81202

18. 2-oxoadipate dehydrogenase complex (MNXR103_i), EC 1.2.1.52, 1.2.4.2, 1.8.1.4, 2.3.1.61
   CoA + 2-oxoadipate(2-) + NAD(+) ⇌ NADH(2-) + CO(2) + glutaryl-CoA(5-)  (intracellular)
   Genes: NAEGRDRAFT_37962

19. Glutaryl-CoA:(acceptor) 2,3-oxidoreductase (decarboxylating) (MNXR58248_i), EC 1.3.8.6, 1.3.99.7
   CO(2) + crotonoyl-CoA(4-) + a reduced electron-transfer flavoprotein ⇌ Electron-transferring flavoprotein + glutaryl-CoA(5-)  (intracellular)
   Genes: NAEGRDRAFT_82969

20. 5-Hydroxykynurenamine decarboxy-lyase (MNXR279_i), EC 4.1.1.28
   H(+) + 5-hydroxy-L-kynurenine ⇌ CO(2) + 5-hydroxykynurenamine  (intracellular)
   Genes: NAEGRDRAFT_70090

21. 5-Hydroxy-L-tryptophan decarboxy-lyase (MNXR272_i), EC 4.1.1.28
   H(+) + 5-hydroxy-L-tryptophan zwitterion ⇌ CO(2) + serotonin  (intracellular)
   Genes: NAEGRDRAFT_70090

22. 2-Amino-3-carboxymuconate semialdehyde carboxy-lyase (MNXR55825_i), EC 4.1.1.45
   2 H(+) + cis,cis-2-amino-3-(3-oxoprop-1-enyl)but-2-enedioate ⇌ CO(2) + 2-aminomuconic 6-semialdehyde  (intracellular)
   Genes: NAEGRDRAFT_81621

23. L-Tryptophan decarboxy-lyase (MNXR3344_i), EC 4.1.1.28
   H(+) + L-tryptophan zwitterion ⇌ CO(2) + tryptaminium  (intracellular)
   Genes: NAEGRDRAFT_70090

24. (S)-3-Hydroxybutanoyl-CoA:NAD+ oxidoreductase (MNXR2899_i), EC 1.1.1.157, 1.1.1.211, 1.1.1.35
   H(+) + NADH(2-) + acetoacetyl-CoA(4-) ⇌ (S)-3-hydroxybutanoyl-CoA(4-) + NAD(+)  (intracellular)
   Genes: NAEGRDRAFT_38363